Path2Models BMID000000142742: Carbon fixation pathways in prokaryotes
Organism: Candidatus Uzinura diaspidicola str. ASNER
7 reactions and 14 genes.
The model assigns no subsystems; reactions are grouped by the KEGG pathway of their KEGG reaction, so a group may be only a fragment of its pathway. Arrows are two-way because the pipeline did not curate directions.

- 2 H(+) + CO(2) + 2 reduced ferredoxin + succinyl-CoA(5-) <-> CoA + 2 oxidized ferredoxin + 2-oxoglutarate in the intracellular. 2-oxoglutarate:ferredoxin oxidoreductase (decarboxylating) (EC 1.2.7.3), encoded by ASNER_059 or ASNER_084 or ASNER_060 or ASNER_122 or ASNER_248 or ASNER_249.
- H(+) + CO(2) + reduced ferredoxin + acetyl-CoA(4-) <-> CoA + oxidized ferredoxin + pyruvate in the intracellular. pyruvate:ferredoxin 2-oxidoreductase (CoA-acetylating) (EC 1.2.7.-, 1.2.7.1), encoded by ASNER_060 or ASNER_122 or ASNER_127 or ASNER_128 or ASNER_204.
- ADP + phosphate + succinyl-CoA(5-) <-> CoA + succinate(2-) + ATP in the intracellular. Succinate:CoA ligase (ADP-forming) (EC 6.2.1.4, 6.2.1.5), encoded by ASNER_207 or ASNER_221.
- succinyl-CoA(5-) + (S)-malate <-> (S)-malyl-CoA + succinate(2-) in the intracellular. succinyl-CoA:malate CoA-transferase (EC 2.8.3.-), encoded by ASNER_207 or ASNER_221.
- CoA + acetyl phosphate(2-) <-> acetyl-CoA(4-) + phosphate in the intracellular. acetyl-CoA:phosphate acetyltransferase (EC 2.3.1.8), encoded by ASNER_227.
- acetyl phosphate(2-) + ADP <-> acetate + ATP in the intracellular. ATP:acetate phosphotransferase (EC 2.7.2.1, 2.7.2.15), encoded by ASNER_228.
- H(+) + NADH(2-) + (6R)-5,10-methylenetetrahydrofolate <-> 5-methyltetrahydrofolate(2-) + NAD(+) in the intracellular. 5-methyltetrahydrofolate:NAD+ oxidoreductase (EC 1.5.1.20), encoded by ASNER_107.

Genes: ASNER_059, ASNER_084, ASNER_060, ASNER_122, ASNER_248, ASNER_249, ASNER_207, ASNER_221, ASNER_227, ASNER_228, ASNER_107, ASNER_127, ASNER_128, ASNER_204